A KEGG organism pathway
Organism: Porifericola rhodea (Prokaryotes > Bacteria > Bacteroidota > Porifericola)
The steps and any description are KEGG's general ones. This genome's genes are matched to them by orthology.

Reaction sequence 1 (genes listed for only part of it):
Step 1: L-Tyrosine <=> 3-(4-Hydroxyphenyl)pyruvate. L-Tyrosine + 2-Oxoglutarate <=> 3-(4-Hydroxyphenyl)pyruvate + L-Glutamate (R00734, EC 2.6.1.1, 2.6.1.9). Catalysed by aspartate aminotransferase: PZB74_07995; histidinol-phosphate aminotransferase: hisC (PZB74_02350), PZB74_10815.
Step 2: 3-(4-Hydroxyphenyl)pyruvate => Homogentisate. 3-(4-Hydroxyphenyl)pyruvate + Oxygen <=> Homogentisate + CO2 (R02521, EC 1.13.11.27). Catalysed by 4-hydroxyphenylpyruvate dioxygenase: hppD (PZB74_08155).
Step 3: Homogentisate => 4-Maleylacetoacetate. Homogentisate + Oxygen <=> 4-Maleylacetoacetate (R02519, EC 1.13.11.5). Catalysed by homogentisate 1,2-dioxygenase: PZB74_08160.
Step 4: 4-Maleylacetoacetate => 4-Fumarylacetoacetate. Reaction R03181. No gene is listed for this step.
Step 5: 4-Fumarylacetoacetate => Acetoacetate + Fumarate. Acetoacetate + Fumarate <=> 4-Fumarylacetoacetate + H2O (R01364, EC 3.7.1.2). Catalysed by fumarylacetoacetase: fahA (PZB74_08170).

Further reactions:
* 3,4-Dihydroxy-L-phenylalanine => Dopamine. 3,4-Dihydroxy-L-phenylalanine <=> Dopamine + CO2 (R02080, EC 4.1.1.28). Catalysed by aromatic-L-amino-acid/L-tryptophan decarboxylase: PZB74_19910.
* L-Tyrosine => Tyramine. L-Tyrosine <=> Tyramine + CO2 (R00736, EC 4.1.1.28). Catalysed by aromatic-L-amino-acid/L-tryptophan decarboxylase: PZB74_19910.
* Tyramine => 4-Hydroxyphenylacetaldehyde. Tyramine + H2O + Oxygen <=> 4-Hydroxyphenylacetaldehyde + Ammonia + Hydrogen peroxide (R02382, EC 1.4.3.21). Catalysed by primary-amine oxidase: PZB74_09380.
* Succinate semialdehyde => Succinate. Succinate semialdehyde + NAD+ + H2O <=> Succinate + NADH + H+ (R00713, EC 1.2.1.16). Catalysed by succinate-semialdehyde dehydrogenase / glutarate-semialdehyde dehydrogenase: PZB74_11860.
* Succinate semialdehyde => Succinate. Succinate semialdehyde + NADP+ + H2O <=> Succinate + NADPH + H+ (R00714, EC 1.2.1.16, 1.2.1.79). Catalysed by succinate-semialdehyde dehydrogenase / glutarate-semialdehyde dehydrogenase: PZB74_11860.
* Dopamine => 3,4-Dihydroxyphenylacetaldehyde. Dopamine + H2O + Oxygen <=> 3,4-Dihydroxyphenylacetaldehyde + Ammonia + Hydrogen peroxide (R04300, EC 1.4.3.21). Catalysed by primary-amine oxidase: PZB74_09380.
* 3,4-Dihydroxyphenylethyleneglycol <=> 3,4-Dihydroxymandelaldehyde. 3,4-Dihydroxyphenylethyleneglycol + NAD+ <=> 3,4-Dihydroxymandelaldehyde + NADH + H+ (R04880, EC 1.1.1.1). Catalysed by alcohol dehydrogenase: PZB74_17005.

Name of this pathway: Tyrosine metabolism - Porifericola rhodea
KEGG pathway prho00350
Class: Metabolism > Amino acid metabolism
